Organism: Thellungiella parvula
Source: PlantRegMap
Method: promoter motif matches that lie in conserved elements or pass the FunTFBS conservation filter

Targets with a functional binding site (FunTFBS) (26):
Tp1g38440, Tp7g21470, Tp1g20070, Tp4g21820, Tp5g25990, Tp3g19650, Tp1g17290, Tp5g27870, Tp2g16240, Tp5g10310, Tp7g25130, Tp6g07700, Tp7g17610, Tp7g30620, Tp2g13940, Tp3g27810, Tp3g07200, Tp6g21350, Tp1g34210, Tp5g12700, Tp6g37510, Tp6g35510, Tp4g28830, Tp5g13410, Tp1g41060,
Tp4g03110

Targets with a motif in a conserved element (138):
Tp1g10130 Tp4g14220 Tp7g19210 Tp7g08760 Tp2g09290 Tp3g31170 Tp3g04470 Tp1g08040 Tp6g27350 Tp3g00170 Tp5g36020 Tp7g12490 Tp1g20250 Tp6g27950 Tp3g04510 Tp3g20170 Tp1g00460 Tp1g27620 Tp1g17150 Tp5g28930 Tp2g26810 Tp3g16480 Tp6g17070 Tp1g15370 Tp1g15720
Tp5g05190 Tp1g37370 Tp6g13480 Tp4g04400 Tp1g17630 Tp7g29810 Tp2g28590 Tp2g10560 Tp5g29450 Tp4g19940 Tp4g29180 Tp6g38190 Tp5g30490 Tp7g23920 Tp5g10080 Tp1g19560 Tp6g05620 Tp5g07160 Tp5g08890 Tp3g21060 Tp2g15520 Tp1g38750 Tp5g02890 Tp6g40150 Tp6g40770
Tp3g23430 Tp7g37000 Tp6g22580 Tp2g29260 Tp1g05350 Tp5g13670 Tp5g13200 Tp3g31130 Tp7g02870 Tp2g27180 Tp2g16030 Tp6g20350 Tp2g24290 Tp3g16040 Tp1g31990 Tp3g13920 Tp7g22900 Tp2g20150 Tp3g00240 Tp4g21830 Tp5g08700 Tp3g11200 Tp3g15580 Tp7g18350 Tp3g13530
Tp7g35240 Tp4g10970 Tp2g15510 Tp2g12430 Tp2g04800 Tp6g35260 Tp1g03690 Tp2g16590 Tp2g30360 Tp7g28440 Tp2g04680 Tp1g08160 Tp4g22940 Tp1g26580 Tp3g02780 Tp6g37600 Tp4g23430 Tp4g00150 Tp4g16340 Tp1g04030 Tp7g26220 Tp2g28760 Tp5g29170 Tp5g04250 Tp5g08000
Tp5g25590 Tp6g37640 Tp1g08030 Tp7g10990 Tp3g04570 Tp5g02700 Tp6g08650 Tp6g12300 Tp3g29120 Tp1g34440 Tp2g25240 Tp1g35620 Tp4g28400 Tp5g22470 Tp2g20970 Tp3g10210 Tp3g00300 Tp3g23440 Tp7g27350 Tp2g08900 Tp4g21540 Tp2g22930 Tp7g27360 Tp5g00460 Tp7g28380
Tp1g05360 Tp2g22470 Tp3g04500 Tp1g00860 Tp2g29750 Tp3g15390 Tp1g15980 Tp5g14500 Tp5g05050 Tp6g15250 Tp3g05840 Tp3g01380 Tp2g23200

Regulon: Tp4g20800 targets
